UDP-N-acetyl-alpha-D-glucosamine biosynthesis in Actinokineospora cianjurensis

Class: Nucleotide-sugar biosynthesis. Proteins placed by automatic annotation (unreviewed entries).

Sub-pathway: UDP-N-acetyl-alpha-D-glucosamine from N-acetyl-alpha-D-glucosamine 1-phosphate
Step 1 of 1: UDP-N-acetylglucosamine diphosphorylase (EC 2.7.7.23); glucosamine-1-phosphate N-acetyltransferase (EC 2.3.1.157). Genes: glmU (CLV68_0014, A0A421B512)
  N-acetyl-alpha-D-glucosamine 1-phosphate + UTP + H(+) = UDP-N-acetyl-alpha-D-glucosamine + diphosphate [RHEA:13509]
  alpha-D-glucosamine 1-phosphate + acetyl-CoA = N-acetyl-alpha-D-glucosamine 1-phosphate + CoA + H(+) [RHEA:13725]
